(S)-3-hydroxy-3-methylglutaryl-CoA degradation in Arabis nemorensis

Class: Metabolic intermediate metabolism. Proteins placed by automatic annotation (unreviewed entries).

Sub-pathway: acetoacetate from (S)-3-hydroxy-3-methylglutaryl-CoA
Step 1 of 1: hydroxymethylglutaryl-CoA lyase (EC 4.1.3.4). Genes: ANE_LOCUS2676 (A0A565AS73), ANE_LOCUS12108 (A0A565BK21)
  (3S)-3-hydroxy-3-methylglutaryl-CoA = acetoacetate + acetyl-CoA [RHEA:24404]
